Glycolate biosynthesis in Salipiger bermudensis HTCC2601

Class: Organic acid metabolism. Proteins placed by automatic annotation (unreviewed entries).

Sub-pathway: glycolate from 2-phosphoglycolate
Step 1 of 1: phosphoglycolate phosphatase (EC 3.1.3.18). Genes: R2601_17364 (Q0FS34)
  2-phosphoglycolate + H2O = glycolate + phosphate [RHEA:14369]
